alpha-Linolenic acid metabolism - Cardiocondyla obscurior
KEGG pathway cobs00592
Organism: Cardiocondyla obscurior (Eukaryotes > Animals > Insects > Hymenoptera)
Genes are placed on KEGG's reference pathway by orthology. The organism may not use every step.
Only part of this genome's gene assignments is listed here.
Class: Metabolism > Lipid metabolism

[Reactions]
  Phosphatidylcholine => (9Z,12Z,15Z)-Octadecatrienoic acid. Phosphatidylcholine + H2O <=> 1-Acyl-sn-glycero-3-phosphocholine + (9Z,12Z,15Z)-Octadecatrienoic acid (R07859, EC 3.1.1.4). Catalysed by phospholipase B1, membrane-associated: 139109744; calcium-independent phospholipase A2: Ipla2-via (139110931), 139111073.
